Organism: Aliidiomarina haloalkalitolerans. Proteins placed by automatic annotation (unreviewed entries).

Sub-pathway: CMP-3-deoxy-D-manno-octulosonate from 3-deoxy-D-manno-octulosonate and CTP
Step 1 of 1: 3-deoxy-manno-octulosonate cytidylyltransferase (EC 2.7.7.38). Genes: kdsB (CWE06_01095, A0A432VY36)
  3-deoxy-alpha-D-manno-oct-2-ulosonate + CTP = CMP-3-deoxy-beta-D-manno-octulosonate + diphosphate [RHEA:23448]

Pathway: CMP-3-deoxy-D-manno-octulosonate biosynthesis (nucleotide-sugar biosynthesis) in Aliidiomarina haloalkalitolerans.
